Organism: Yoonia vestfoldensis SKA53. Proteins placed by automatic annotation (unreviewed entries).

Sub-pathway: pyridoxal 5'-phosphate from pyridoxine 5'-phosphate
Step 1 of 1: pyridoxal 5'-phosphate synthase (EC 1.4.3.5). Genes: pdxH (SKA53_03061, A3V4D5)
  pyridoxine 5'-phosphate + O2 = pyridoxal 5'-phosphate + H2O2 [RHEA:15149]
  pyridoxamine 5'-phosphate + O2 + H2O = pyridoxal 5'-phosphate + H2O2 + NH4(+) [RHEA:15817]

Pathway: pyridoxal 5'-phosphate salvage (cofactor metabolism) in Yoonia vestfoldensis SKA53.
